Organism: Zymoseptoria tritici ST99CH_3D7. Proteins placed by automatic annotation (unreviewed entries).

Member: 4-hydroxybenzoate polyprenyltransferase (EC 2.5.1.39). Genes: ZT3D7_G10995 (A0A1X7S8K6)
  an all-trans-polyprenyl diphosphate + 4-hydroxybenzoate = a 4-hydroxy-3-(all-trans-polyprenyl)benzoate + diphosphate [RHEA:44504]

Pathway: terpenoid biosynthesis (secondary metabolite biosynthesis) in Zymoseptoria tritici ST99CH_3D7.
